# Pinene, camphor and geraniol degradation - Acidovorax sacchari
KEGG pathway asah00907
Organism: Acidovorax sacchari (Prokaryotes > Bacteria > Betaproteobacteria > Acidovorax)
Projected from a reference pathway through KEGG orthologs, so not all of it need apply to this organism.
Only part of this genome's gene assignments is listed here.
Class: Metabolism > Metabolism of terpenoids and polyketides

[Reactions]
* 3-Hydroxy-3-(4-methylpent-3-en-1-yl)glutaryl-CoA => 7-Methyl-3-oxo-6-octenoyl-CoA. 3-Hydroxy-3-(4-methylpent-3-en-1-yl)glutaryl-CoA <=> 7-Methyl-3-oxo-6-octenoyl-CoA + Acetate (R08090, EC 4.1.3.4). Catalysed by hydroxymethylglutaryl-CoA lyase: AVXHC19_44090.
